Erythritol degradation in Sphingobium quisquiliarum P25

Class: Carbohydrate metabolism. Proteins placed by automatic annotation (unreviewed entries).

Member: L-erythrulose-1-phosphate isomerase (EC 5.3.1.33). Genes: tpiA (L288_02620, T0ISA6)
  L-erythrulose 1-phosphate = D-erythrulose 4-phosphate [RHEA:49588]
